Organism: Schizosaccharomyces octosporus yFS286. Proteins placed by automatic annotation (unreviewed entries).

Sub-pathway: L-glutamate from 2-oxoglutarate and L-glutamine (NAD(+) route)
Step 1 of 1: glutamate synthase (NADH) (EC 1.4.1.14). Genes: SOCG_04853 (S9R153)
  2 L-glutamate + NAD(+) = L-glutamine + 2-oxoglutarate + NADH + H(+) [RHEA:13753]

Pathway: L-glutamate biosynthesis via GLT pathway (amino-acid biosynthesis) in Schizosaccharomyces octosporus yFS286.
